AGORA2 Bacteroides fragilis ERR2221268: Aminosugar metabolism
Organism: Bacteroides fragilis ERR2221268
18 reactions and 42 genes.

1. N-Acetylneuraminate lyase, EC 4.1.3.3
   N-acetylneuraminate -> N-acetyl-D-mannosamine + Pyruvate  (cytosol)
   Genes: ERR2221268.contigs.RAST.CDS.2370 or ERR2221268.contigs.RAST.CDS.327

2. N-Acetylglucosamine 2-Epimerase, EC 5.1.3.8
   N-acetyl-D-glucosamine <-> N-acetyl-D-mannosamine  (cytosol)
   Genes: ERR2221268.contigs.RAST.CDS.2371 or ERR2221268.contigs.RAST.CDS.3983

3. N-Acetyl-D-Mannosamine Kinase, EC 2.7.1.60
   N-acetyl-D-mannosamine + ATP -> N-acetyl-D-mannosamine 6-phosphate(2-) + ADP + H+  (cytosol)

4. N-acetylmannosamine 6-phosphate epimerase, EC 5.1.3.9
   N-acetyl-D-mannosamine 6-phosphate(2-) <-> N-acetyl-D-glucosamine 6-phosphate(2-)  (cytosol)

5. N-Acetylglucosamine-6-Phosphate Deacetylase, EC 3.5.1.25
   N-acetyl-D-glucosamine 6-phosphate(2-) + H2O -> Acetate + D-Glucosamine 6-phosphate  (cytosol)
   Genes: ERR2221268.contigs.RAST.CDS.2443 or ERR2221268.contigs.RAST.CDS.722

6. Glucosamine-6-Phosphate Deaminase, EC 3.5.99.6
   D-Glucosamine 6-phosphate + H2O -> D-Fructose 6-phosphate + Ammonium  (cytosol)
   Genes: ERR2221268.contigs.RAST.CDS.2444 or ERR2221268.contigs.RAST.CDS.3139

7. Glutamine-Fructose-6-Phosphate Transaminase, EC 2.6.1.16
   D-Fructose 6-phosphate + L-glutamine -> D-Glucosamine 6-phosphate + L-glutamate  (cytosol)
   Genes: ERR2221268.contigs.RAST.CDS.1713

8. UDP-N-acetyl-D-glucosamine 2-epimerase (Hydrolysis), EC 3.2.1.183, 5.1.3.14, 5.1.3.7
   H2O + UDP-N-acetyl-alpha-D-glucosamine(2-) <-> N-acetyl-D-mannosamine + H+ + UDP  (cytosol)
   Genes: ERR2221268.contigs.RAST.CDS.372 or ERR2221268.contigs.RAST.CDS.420 or ERR2221268.contigs.RAST.CDS.3023 or ERR2221268.contigs.RAST.CDS.1117

9. Hexosaminidase, EC 3.2.1.52
   N,N-diacetylchitobiose + H2O <-> 2 N-acetyl-D-glucosamine  (cytosol)
   Genes: ERR2221268.contigs.RAST.CDS.3087 or ERR2221268.contigs.RAST.CDS.961 or ERR2221268.contigs.RAST.CDS.2582 or ERR2221268.contigs.RAST.CDS.4928 or ERR2221268.contigs.RAST.CDS.38 or ERR2221268.contigs.RAST.CDS.42 or ERR2221268.contigs.RAST.CDS.4664 or ERR2221268.contigs.RAST.CDS.4927 or ERR2221268.contigs.RAST.CDS.2585 or ERR2221268.contigs.RAST.CDS.3864 or ERR2221268.contigs.RAST.CDS.2890 or ERR2221268.contigs.RAST.CDS.44 or ERR2221268.contigs.RAST.CDS.2592

10. CMP Sialic Acid Synthase, EC 2.7.7.43
   N-acetylneuraminate + CTP -> CMP-N-acetyl-beta-neuraminate(2-) + Diphosphate  (cytosol)
   Genes: ERR2221268.contigs.RAST.CDS.3641 or ERR2221268.contigs.RAST.CDS.39

11. Hexokinase (D-Glucosamine:ATP), EC 2.7.1.1, 2.7.1.8
   ATP + D-Glucosamine -> ADP + D-Glucosamine 6-phosphate + H+  (cytosol)

12. UDP-N-Acetylglucosamine Diphosphorylase, EC 2.7.7.23
   N-Acetyl-D-glucosamine 1-phosphate + H+ + UTP -> Diphosphate + UDP-N-acetyl-alpha-D-glucosamine(2-)  (cytosol)

13. UDP-N-acetylglucosamine 2-epimerase, EC 5.1.3.14
   UDP-N-acetyl-alpha-D-glucosamine(2-) <-> UDP-N-acetyl-D-mannosamine  (cytosol)
   Genes: ERR2221268.contigs.RAST.CDS.1117 or ERR2221268.contigs.RAST.CDS.3023 or ERR2221268.contigs.RAST.CDS.420 or ERR2221268.contigs.RAST.CDS.372

14. beta-1,4-N-acetylmannosaminyltransferase, EC 2.4.1.187
   UDP-N-acetyl-D-mannosamine + Undecaprenyl diphospho N-acetyl-glucosamine <-> N-Acetyl-beta-D-mannosaminyl-1,4-N-acetyl-D- glucosaminyldiphosphoundecaprenol + H+ + UDP  (cytosol)
   Genes: ERR2221268.contigs.RAST.CDS.665

15. UDP-N-acetyl-D-mannosamine oxidoreductase, EC 1.1.1.336
   H2O + 2 NAD+ + UDP-N-acetyl-D-mannosamine -> 3 H+ + 2 NADH + UDP-N-acetyl-D-mannosaminouronate  (cytosol)
   Genes: ERR2221268.contigs.RAST.CDS.1780 or ERR2221268.contigs.RAST.CDS.1118

16. UDP-N-Acetylglucosamine 4-Epimerase, EC 5.1.3.7
   UDP-N-acetyl-alpha-D-glucosamine(2-) <-> UDP-N-acetyl-D-galactosamine(2-)  (cytosol)
   Genes: ERR2221268.contigs.RAST.CDS.3017 or ERR2221268.contigs.RAST.CDS.2220 or ERR2221268.contigs.RAST.CDS.1040 or ERR2221268.contigs.RAST.CDS.3940 or ERR2221268.contigs.RAST.CDS.1764 or ERR2221268.contigs.RAST.CDS.438 or ERR2221268.contigs.RAST.CDS.1352 or ERR2221268.contigs.RAST.CDS.1785

17. UDP-N-acetylglucosamine acyltransferase, EC 2.3.1.129
   (R)-3-Hydroxytetradecanoyl-[acyl-carrier protein] + UDP-N-acetyl-alpha-D-glucosamine(2-) <-> acyl carrier protein + UDP-3-O-(3-hydroxytetradecanoyl)-N-acetylglucosamine  (cytosol)
   Genes: ERR2221268.contigs.RAST.CDS.3210 or ERR2221268.contigs.RAST.CDS.582

18. UDP-N-acetylglucosamine 1-carboxyvinyltransferase (EC 2.5.1.7)
   Phosphoenolpyruvate + UDP-N-acetyl-alpha-D-glucosamine(2-) <-> phosphate + UDP-N-acetyl-3-O-(1-carboxyvinyl)-D-glucosamine  (cytosol)
   Genes: ERR2221268.contigs.RAST.CDS.4544